Organism: Mus musculus

Inferred computationally, by protein orthology, from the curated human pathway; names of forms and residue numbers follow that pathway's proteins.

Steps (the source gives no order):

Step 1: Hh-Npp binds GAS1 and PTCH
Reaction: Hh-Npp [extracellular region] + GAS1 [plasma membrane] + PTCH1 [ciliary membrane] → Hh-Npp:GAS1:PTCH [ciliary membrane]
Where:
  Hh-Npp = any of Shh(34-?), DHH(23-?) (Dhh), IHH
  Hh-Npp:GAS1:PTCH = complex of Hh-Npp, GAS1, PTCH1
References, PMID: 21664576, 17504941, 17504940, 21664577, 21842183, 22326621, 18794898

Step 2: HHIP binds Hedgehog
Reaction: Hh-Npp [extracellular region] + HHIP [ciliary membrane] → Hh-Npp:HHIP [ciliary membrane]
Where:
  Hh-Npp:HHIP = complex of Hh-Npp, HHIP
References, PMID: 19561611, 15294024, 11841368, 15019948, 18559595, 10050855, 12569124, 19561609, 23900540

Step 3: Hh-Npp binds CDON and PTCH
Reaction: Hh-Npp [extracellular region] + PTCH1 [ciliary membrane] + CDON [plasma membrane] → Hh-Npp:CDON:PTCH [ciliary membrane]
Where:
  Hh-Npp:CDON:PTCH = complex of Hh-Npp, PTCH1, CDON
References, PMID: 20519495, 17086203, 21664576, 17504941, 21664577, 16647304, 21802063, 20844013, 22326621, 18794898

Members (7): Cdon, Dhh, Gas1, Hhip, Ihh, Ptch1, Shh

These steps make up the pathway: Ligand-receptor interactions
Reactome R-MMU-5632681

Parent pathway: Hedgehog 'on' state

References, PMID: 20395968, 17086203, 21664576, 16630821, 17504940, 16136078, 18794898, 17848687, 8906787, 20519495, 21664577, 23719536, 17641202, 8906794, 8898207, 16647304, 20844013, 22326621